MapMan bin: Redox homeostasis > thiol-based redox regulation > thioredoxin activities > plastidial thioredoxin (WCRKC)
Species: Oryza sativa ssp. japonica
Database: MapMan bin assignment (PLAZA 5.0)
Identifier: 10.4.3.9
Parent bin: Redox homeostasis > thiol-based redox regulation > thioredoxin activities

Genes assigned to this bin (2):
- LOC4330886 (thioredoxin-like 3-1, chloroplastic)
- LOC4331159 (thioredoxin-like 3-2, chloroplastic)
